A KEGG organism pathway
Organism: Sphingopyxis granuli (Prokaryotes > Bacteria > Alphaproteobacteria > Sphingopyxis)
Genes are placed on KEGG's reference pathway by orthology. The organism may not use every step.

## Reaction sequence 1 (genes listed for only part of it)
1. Acetyl-CoA + Oxaloacetate <=> Citrate. Citrate + CoA <=> Acetyl-CoA + H2O + Oxaloacetate (R00351, EC 2.3.3.1). Catalysed by citrate synthase: gltA (SGRAN_1941).
2. Citrate <=> cis-Aconitate. Citrate <=> cis-Aconitate + H2O (R01325, EC 4.2.1.3). Catalysed by aconitate hydratase A / 2-methylisocitrate dehydratase: acn (SGRAN_3489).
3. cis-Aconitate <=> Isocitrate. Isocitrate <=> cis-Aconitate + H2O (R01900, EC 4.2.1.3). Catalysed by aconitate hydratase A / 2-methylisocitrate dehydratase: acn.
4. Isocitrate => Glyoxylate. Isocitrate <=> Succinate + Glyoxylate (R00479, EC 4.1.3.1). Catalysed by isocitrate/methylisocitrate lyase: aceA (SGRAN_2065).
5. Acetyl-CoA + Glyoxylate => (S)-Malate. (S)-Malate + CoA <=> Acetyl-CoA + H2O + Glyoxylate (R00472, EC 2.3.3.9). Catalysed by malate synthase: glcB (SGRAN_2743). Alternatively: L-Malyl-CoA <=> Acetyl-CoA + Glyoxylate (R00473). No gene is listed for this reaction. Then: L-Malyl-CoA + H2O <=> (S)-Malate + CoA (R10612, EC 3.1.2.30). Catalysed by (3S)-malyl-CoA thioesterase: mcl2 (SGRAN_0950).
6. (S)-Malate <=> Oxaloacetate. (S)-Malate + NAD+ <=> Oxaloacetate + NADH + H+ (R00342, EC 1.1.1.37). Catalysed by malate dehydrogenase: mdh (SGRAN_0932).

## Reaction sequence 2
1. Propanoyl-CoA => (S)-Methylmalonyl-CoA. ATP + Propanoyl-CoA + HCO3- <=> ADP + Orthophosphate + (S)-Methylmalonyl-CoA (R01859, EC 6.4.1.3). Catalysed by propionyl-CoA carboxylase alpha subunit: accC2 (SGRAN_2008); propionyl-CoA carboxylase beta subunit: pccB (SGRAN_2003); acetyl-CoA/propionyl-CoA/long-chain acyl-CoA carboxylase, biotin carboxylase, biotin carboxyl carrier protein: accC (SGRAN_0496).
2. (S)-Methylmalonyl-CoA => (R)-Methylmalonyl-CoA. (R)-Methylmalonyl-CoA <=> (S)-Methylmalonyl-CoA (R02765, EC 5.1.99.1). Catalysed by methylmalonyl-CoA/ethylmalonyl-CoA epimerase: mce (SGRAN_2004).
3. (R)-Methylmalonyl-CoA <=> Succinyl-CoA (R00833, EC 5.4.99.2). Catalysed by methylmalonyl-CoA mutase: mutB (SGRAN_2005).

## Reaction sequence 3 (genes listed for only part of it)
1. Acetyl-CoA => Acetoacetyl-CoA. 2 Acetyl-CoA <=> CoA + Acetoacetyl-CoA (R00238, EC 2.3.1.9). Catalysed by acetyl-CoA C-acetyltransferase: fadA2 (SGRAN_0605), fadA3 (SGRAN_1075), fadA4 (SGRAN_2028), phbA (SGRAN_2463), phbA2 (SGRAN_3009), SGRAN_3645.
2. Acetoacetyl-CoA => (R)-3-Hydroxybutanoyl-CoA. (R)-3-Hydroxybutanoyl-CoA + NADP+ <=> Acetoacetyl-CoA + NADPH + H+ (R01977, EC 1.1.1.36). Catalysed by acetoacetyl-CoA reductase: fabG9 (SGRAN_3755).
3. (R)-3-Hydroxybutanoyl-CoA => Crotonoyl-CoA. Reaction R03027. No gene is listed for this step.
4. Crotonoyl-CoA => (2S)-Ethylmalonyl-CoA. Reaction R09291. No gene is listed for this step.
5. (2S)-Ethylmalonyl-CoA <=> (2R)-Ethylmalonyl-CoA (R09979, EC 5.1.99.1). Catalysed by methylmalonyl-CoA/ethylmalonyl-CoA epimerase: mce.
6. (2R)-Ethylmalonyl-CoA => (2S)-Methylsuccinyl-CoA. Reaction R09292. No gene is listed for this step.
7. (2S)-Methylsuccinyl-CoA => 2-Methylfumaryl-CoA. (2S)-Methylsuccinyl-CoA + Electron-transferring flavoprotein <=> 2-Methylfumaryl-CoA + Reduced electron-transferring flavoprotein (R09293, EC 1.3.8.12). Catalysed by (2S)-methylsuccinyl-CoA dehydrogenase: ibd2 (SGRAN_3010).
8. 2-Methylfumaryl-CoA => L-erythro-3-Methylmalyl-CoA. Reaction R05076. No gene is listed for this step.
9. L-erythro-3-Methylmalyl-CoA => Propanoyl-CoA + Glyoxylate. Reaction R00934. No gene is listed for this step.
10. Glyoxylate <=> L-Malyl-CoA. Reaction R00473. No gene is listed for this step.
11. L-Malyl-CoA => (S)-Malate. Reaction R10612 (mcl2), as in step 5 of reaction sequence 1.
12. From the product of step 9: Propanoyl-CoA => (S)-Methylmalonyl-CoA. Reaction R01859 (accC2, pccB, accC), as in step 1 of reaction sequence 2.
13. (S)-Methylmalonyl-CoA => (R)-Methylmalonyl-CoA. Reaction R02765 (mce), as in step 2 of reaction sequence 2.
14. (R)-Methylmalonyl-CoA => Succinyl-CoA. Reaction R00833 (mutB), as in step 3 of reaction sequence 2.

## Further reactions
2-Phosphoglycolate => Glycolate. 2-Phosphoglycolate + H2O <=> Glycolate + Orthophosphate (R01334, EC 3.1.3.18). Catalysed by phosphoglycolate phosphatase: gph (SGRAN_2105).
Hydrogen peroxide => Oxygen. 2 Hydrogen peroxide <=> Oxygen + 2 H2O (R00009, EC 1.11.1.6). Catalysed by catalase: katA (SGRAN_1658), katA2 (SGRAN_1770), katA3 (SGRAN_2521).
Glycine => L-Serine. 5,10-Methylenetetrahydrofolate + Glycine + H2O <=> Tetrahydrofolate + L-Serine (R00945, EC 2.1.2.1). Catalysed by glycine hydroxymethyltransferase: glyA (SGRAN_2438).
Hydroxypyruvate => D-Glycerate. D-Glycerate + NAD+ <=> Hydroxypyruvate + NADH + H+ (R01388, EC 1.1.1.26). Catalysed by glyoxylate reductase: gyaR (SGRAN_2467).
Glycine => Ammonia. Glycine + Tetrahydrofolate + NAD+ <=> 5,10-Methylenetetrahydrofolate + Ammonia + CO2 + NADH + H+ (R01221, EC 1.4.1.27). Catalysed by glycine cleavage system P protein (glycine dehydrogenase) subunit 1: gcvPA (SGRAN_1527); glycine cleavage system P protein (glycine dehydrogenase) subunit 2: gcvPB (SGRAN_1528); dihydrolipoyl dehydrogenase: lpd (SGRAN_0937), lpd2 (SGRAN_2018); glycine cleavage system T protein (aminomethyltransferase): gcvT (SGRAN_1525); glycine cleavage system H protein: gcvH (SGRAN_1526).
Glycolate <=> Glyoxylate. Glycolate + NAD+ <=> Glyoxylate + NADH + H+ (R00717, EC 1.1.1.26). Catalysed by glyoxylate reductase: gyaR.
L-Glutamate => L-Glutamine. ATP + L-Glutamate + Ammonia <=> ADP + Orthophosphate + L-Glutamine (R00253, EC 6.3.1.2). Catalysed by glutamine synthetase: glnA (SGRAN_3456).
Acetate => Acetyl-CoA. ATP + Acetate + CoA <=> AMP + Diphosphate + Acetyl-CoA (R00235, EC 6.2.1.1). Catalysed by acetyl-CoA synthetase: acsA (SGRAN_3647).
4-Hydroxy-2-oxoglutarate <=> Pyruvate + Glyoxylate (R00470, EC 4.1.3.42). Catalysed by 2-dehydro-3-deoxyphosphogluconate aldolase / (4S)-4-hydroxy-2-oxoglutarate aldolase: eda (SGRAN_3543).
N-Formylderivatives => Formate. N-Formyl-L-glutamate + H2O <=> Formate + L-Glutamate (R00525, EC 3.5.1.68). Catalysed by N-formylglutamate deformylase: hutG (SGRAN_3305).
N-Formylderivatives => Formate. 10-Formyltetrahydrofolate + H2O <=> Formate + Tetrahydrofolate (R00944, EC 3.5.1.10). Catalysed by formyltetrahydrofolate deformylase: purU (SGRAN_1125).

The pathway described above: Glyoxylate and dicarboxylate metabolism - Sphingopyxis granuli
KEGG pathway sgi00630
Class: Metabolism > Carbohydrate metabolism

## Modules complete in this genome
Glyoxylate cycle (M00012)
Propanoyl-CoA metabolism, propanoyl-CoA => succinyl-CoA (M00741)
Glycine cleavage system (M00621)
